EMBL GEMs Pediococcus stilesii DSM 18001: Murein Biosynthesis
Organism: Pediococcus stilesii DSM 18001
4 reactions and 3 genes.
The model file names no subsystems; reactions are grouped by the subsystem or pathway that their identifiers have in BiGG, VMH, KEGG or MetaCyc, so a group may be only a fragment of its pathway.

reaction | equation | compartment | EC | gene rule | PMID
Murein polymerizing transglycosylase | 2 Undecaprenyl-diphospho-N-acetylmuramoyl-(N-acetylglucosamine)-L-ala-D-glu-meso-2,6-diaminopimeloyl-D-ala-D-ala [cytosol] => 2 H+ [cytosol] + 2 Undecaprenyl diphosphate [cytosol] + Two linked disacharide pentapeptide murein units (uncrosslinked, middle of chain) [periplasm] | several | - | WP_057802111.1 or WP_057802667.1 | -
Murein D,D-carboxypeptidase (murein5p5p) (periplasm) | H2O + Two linked disacharide pentapeptide murein units (uncrosslinked, middle of chain) => D-Alanine + Two linked disacharide pentapeptide and tetrapeptide murein units (uncrosslinked, middle of chain) | periplasm | 3.4.16.4 | WP_057803776.1 | -
Murein D,D-carboxypeptidase (murein5p4p) (periplasm) | H2O + Two linked disacharide pentapeptide and tetrapeptide murein units (uncrosslinked, middle of chain) => D-Alanine + Two linked disacharide tetrapeptide murein units (uncrosslinked, middle of chain) | periplasm | 3.4.16.4 | WP_057803776.1 | -
Murein L,D-carboxypeptidase (murein4p4p) (periplasm) | H2O + Two linked disacharide tetrapeptide murein units (uncrosslinked, middle of chain) => D-Alanine + Two linked disacharide tetrapeptide and tripeptide murein units (uncrosslinked, middle of chain) | periplasm | 3.4.17.13 | - | -